FMN biosynthesis in Kosakonia quasisacchari

Class: Cofactor biosynthesis. Proteins placed by automatic annotation (unreviewed entries).

Sub-pathway: FMN from riboflavin (ATP route)
Step 1 of 1: riboflavin kinase (EC 2.7.1.26); FAD synthase (EC 2.7.7.2). Genes: E0L21_07510 (A0A4R0HQM0)
  riboflavin + ATP = FMN + ADP + H(+) [RHEA:14357]
  FMN + ATP + H(+) = FAD + diphosphate [RHEA:17237]
